Organism: Mus musculus (translated from human by orthology)
Evidence: text mining, prediction, high-throughput screens or automatic expansion of pathway diagrams; not curated as such by hand

Text-mined or predicted regulation:
1. Hemgn (Hemogen) acts on [this gene product] [REACH; PMID 24747552]
2. Rala (Ras-related protein Ral-A) acts on [this gene product] [REACH; PMID 27283898]
3. Ralb (Ras-related protein Ral-B) acts on [this gene product] [REACH; PMID 27283898]
4. Sp1 induces transcription of [this gene product] [ExTRI; PMID 23886587]
5. Transcription factors without a cited paper, each regulates transcription of [this gene product]: Cebpa, Ctcf, E2f1, Egr1, Ets1, Foxa1, Gata3, Hnf4a [PAZAR, DoRothEA confidence D]
6. Phosphorylation at Thr444 by S100b [REACH; PMID 12829239]; Hemgn [REACH; PMID 24747552]; Rala [REACH; PMID 27283898]; Ralb [REACH; PMID 27283898]

Target: Stk38
Identifier: Q91VJ4
Protein name: Serine/threonine-protein kinase 38